CMP-3-deoxy-D-manno-octulosonate biosynthesis in Oceanimonas doudoroffii

Class: Nucleotide-sugar biosynthesis. Proteins placed by automatic annotation (unreviewed entries).

Sub-pathway: CMP-3-deoxy-D-manno-octulosonate from 3-deoxy-D-manno-octulosonate and CTP
Step 1 of 1: 3-deoxy-manno-octulosonate cytidylyltransferase (EC 2.7.7.38). Genes: kdsB (B6S08_02425, A0A233RG98)
  3-deoxy-alpha-D-manno-oct-2-ulosonate + CTP = CMP-3-deoxy-beta-D-manno-octulosonate + diphosphate [RHEA:23448]
